EMBL GEMs Mycobacterium doricum DSM 44339: Nucleotide Salvage Pathway
Organism: Mycobacterium doricum DSM 44339
75 reactions and 48 genes.
The model file names no subsystems; reactions are grouped by the subsystem or pathway that their identifiers have in BiGG, VMH, KEGG or MetaCyc, so a group may be only a fragment of its pathway.

1. Adenosine deaminase, EC 3.5.4.4
   Adenosine + H+ + H2O => Inosine + Ammonium  (cytosol)
   Genes: WP_085187150.1

2. Inosine hydrolase, EC 3.2.2.8
   H2O + Inosine => Hypoxanthine + D-Ribose  (cytosol)
   Genes: WP_099050287.1

3. Hypoxanthine phosphoribosyltransferase (Hypoxanthine), EC 2.4.2.8
   Hypoxanthine + 5-Phospho-alpha-D-ribose 1-diphosphate => IMP + Diphosphate  (cytosol)
   Genes: WP_085188355.1

4. Purine-nucleoside phosphorylase (Inosine), EC 2.4.2.15
   Inosine + Phosphate <=> Hypoxanthine + Alpha-D-Ribose 1-phosphate  (cytosol)
   Genes: WP_085187084.1

5. Purine-nucleoside phosphorylase (Deoxyinosine), EC 2.4.2.4
   Deoxyinosine + Phosphate <=> 2-Deoxy-D-ribose 1-phosphate + Hypoxanthine  (cytosol)
   Genes: WP_085187084.1

6. Purine-nucleoside phosphorylase (Deoxyadenosine), EC 2.4.2.1
   Deoxyadenosine + Phosphate <=> 2-Deoxy-D-ribose 1-phosphate + Adenine  (cytosol)
   Genes: WP_085187084.1

7. Purine-nucleoside phosphorylase (Deoxyguanosine), EC 2.4.2.4
   Deoxyguanosine + Phosphate <=> 2-Deoxy-D-ribose 1-phosphate + Guanine  (cytosol)
   Genes: WP_085187084.1

8. Thymidine phosphorylase, EC 2.4.2.4
   Phosphate + Thymidine <=> 2-Deoxy-D-ribose 1-phosphate + Thymine  (cytosol)
   Genes: WP_085187103.1

9. Guanine deaminase, EC 3.5.4.3
   Guanine + H+ + H2O => Ammonium + Xanthine  (cytosol)
   Genes: WP_085191964.1

10. Purine-nucleoside phosphorylase (Xanthosine), EC 2.4.2.1
   Phosphate + Xanthosine <=> Alpha-D-Ribose 1-phosphate + Xanthine  (cytosol)
   Genes: WP_085187084.1

11. Purine-nucleoside phosphorylase (Adenosine), EC 2.4.2.1
   Adenosine + Phosphate <=> Adenine + Alpha-D-Ribose 1-phosphate  (cytosol)
   Genes: WP_085187084.1

12. Adenine phosphoribosyltransferase, EC 2.4.2.8
   Adenine + 5-Phospho-alpha-D-ribose 1-diphosphate => AMP + Diphosphate  (cytosol)
   Genes: WP_085190814.1

13. Purine-nucleoside phosphorylase (Guanosine), EC 2.4.2.15
   Guanosine + Phosphate <=> Guanine + Alpha-D-Ribose 1-phosphate  (cytosol)
   Genes: WP_085187084.1

14. Pyrimidine-nucleoside phosphorylase (uracil), EC 2.4.2.3
   Phosphate + Uridine <=> Alpha-D-Ribose 1-phosphate + Uracil  (cytosol)

15. Uracil phosphoribosyltransferase, EC 2.4.2.9
   5-Phospho-alpha-D-ribose 1-diphosphate + Uracil => Diphosphate + UMP  (cytosol)
   Genes: WP_085187032.1 or WP_085187089.1 or WP_085190755.1

16. UMP kinase, EC 2.7.4.4
   ATP + UMP <=> ADP + UDP  (cytosol)
   Genes: WP_085191121.1 or WP_085192803.1

17. Adenylate kinase, EC 2.7.4.3
   AMP + ATP <=> 2 ADP  (cytosol)
   Genes: WP_085192391.1

18. Adentylate kinase (GTP), EC 2.7.4.4
   AMP + GTP <=> ADP + GDP  (cytosol)
   Genes: WP_085192391.1

19. Adenylate cyclase, EC 4.6.1.1
   ATP => CAMP + Diphosphate  (cytosol)
   Genes: WP_064872493.1 or WP_085187336.1 or WP_085187856.1 or WP_085191825.1

20. 3',5'-cyclic-nucleotide phosphodiesterase, EC 3.1.4.53
   CAMP + H2O => AMP + H+  (cytosol)

21. Adenosine kinase, EC 2.7.1.74
   Adenosine + ATP => ADP + AMP + H+  (cytosol)
   Genes: WP_085191254.1

22. Ap4A synthetase, EC 2.7.7
   2 ATP + H+ => P1,P4-Bis(5'-adenosyl) tetraphosphate + Diphosphate  (cytosol)
   Genes: WP_085191816.1

23. Ap4A hydrolase, EC 3.6.1.41
   P1,P4-Bis(5'-adenosyl) tetraphosphate + H2O => 2 ADP + 2 H+  (cytosol)
   Genes: WP_099050223.1

24. ATP amine hydrolysis (spontaneous), EC 3.5.4.18
   ATP + H+ + H2O => ITP + Ammonium  (cytosol)
   Genes: none (spontaneous)

25. Adentylate kinase (ITP)
   AMP + ITP <=> ADP + IDP  (cytosol)
   Genes: WP_085192391.1

26. Nucleoside-triphosphatase (ITP), EC 3.6.1.5
   H2O + ITP => H+ + IDP + Phosphate  (cytosol)
   Genes: WP_085190095.1

27. Nucleoside triphosphate pyrophosphorylase (itp), EC 3.6.1.8
   H2O + ITP => H+ + IMP + Diphosphate  (cytosol)
   Genes: WP_085187392.1

28. Cytosine deaminase, EC 3.5.4.1
   Cytosine + H+ + H2O => Ammonium + Uracil  (cytosol)
   Genes: WP_085192096.1

29. Cytidine deaminase, EC 3.5.4.5
   Cytidine + H+ + H2O => Ammonium + Uridine  (cytosol)
   Genes: WP_085187153.1

30. Cytidylate kinase (CMP), EC 2.7.4.25
   ATP + CMP <=> ADP + CDP  (cytosol)
   Genes: WP_085192803.1

31. Nucleoside-diphosphate kinase (ATP:CDP), EC 2.7.4.6
   ATP + CDP <=> ADP + CTP  (cytosol)
   Genes: WP_085189800.1

32. Nucleoside-triphosphatase (CTP), EC 3.6.1.5
   CTP + H2O => CDP + H+ + Phosphate  (cytosol)
   Genes: WP_085190095.1

33. Ribonucleoside-diphosphate reductase (CDP), EC 1.17.4.1
   CDP + Reduced thioredoxin => DCDP + H2O + Oxidized thioredoxin  (cytosol)
   Genes: WP_085188583.1 or WP_085192505.1 or (WP_085189048.1 and WP_085189057.1)

34. Cytidylate kinase (dCMP), EC 2.7.4.25
   ATP + DCMP <=> ADP + DCDP  (cytosol)
   Genes: WP_085192803.1

35. Nucleoside-diphosphate kinase (ATP:dCDP), EC 2.7.4.6
   ATP + DCDP <=> ADP + DCTP  (cytosol)
   Genes: WP_085189800.1

36. DCTP deaminase, EC 3.5.4.13
   DCTP + H+ + H2O => DUTP + Ammonium  (cytosol)
   Genes: WP_085189651.1

37. DUTP diphosphatase, EC 3.6.1.23
   DUTP + H2O => DUMP + H+ + Diphosphate  (cytosol)
   Genes: WP_085190898.1

38. Thymidylate synthase, EC 2.1.1.45
   DUMP + 5,10-Methylenetetrahydrofolate => 7,8-Dihydrofolate + DTMP  (cytosol)
   Genes: WP_085191007.1 or WP_085191010.1

39. DTMP kinase, EC 2.7.4.9
   ATP + DTMP <=> ADP + DTDP  (cytosol)
   Genes: WP_085190119.1

40. Nucleoside-diphosphate kinase (ATP:dTDP), EC 2.7.4.6
   ATP + DTDP <=> ADP + DTTP  (cytosol)
   Genes: WP_085189800.1

41. Nucleoside triphosphate pyrophosphorylase (dttp), EC 3.6.1.19
   DTTP + H2O => DTMP + H+ + Diphosphate  (cytosol)
   Genes: WP_085188147.1

42. Nucleoside-diphosphate kinase (ATP:dUDP), EC 2.7.4.6
   ATP + DUDP <=> ADP + DUTP  (cytosol)
   Genes: WP_085189800.1

43. Nucleoside triphosphate pyrophosphorylase (dctp), EC 3.6.1.65
   DCTP + H2O => DCMP + H+ + Diphosphate  (cytosol)
   Genes: WP_085188147.1 or WP_085189293.1

44. Nucleoside triphosphate pyrophosphorylase (ctp), EC 3.6.1.8
   CTP + H2O => CMP + H+ + Diphosphate  (cytosol)
   Genes: WP_085188147.1 or WP_085189293.1

45. Ribonucleoside triphosphate reductase  CTP, EC 1.17.4.2
   CTP + Reduced thioredoxin => DCTP + H2O + Oxidized thioredoxin  (cytosol)
   Genes: WP_085191532.1

46. Diguanylate cyclase
   2 GTP => 2 Diphosphate + Cyclic diguanosine monophosphate  (cytosol)
   Genes: WP_064872639.1 or WP_085188391.1 or WP_085192086.1 or WP_085192160.1 or WP_099050119.1 or WP_099050166.1

47. GTP diphosphohydrolase, EC 3.6.1.5
   GTP + 2 H2O => GMP + 2 H+ + 2 Phosphate  (cytosol)
   Genes: WP_085190812.1

48. Guanylate kinase (GMP:ATP), EC 2.7.4.8
   ATP + GMP <=> ADP + GDP  (cytosol)
   Genes: WP_085191453.1

49. GTP amine hydrolysis (spontaneous)
   GTP + H+ + H2O => Ammonium + XTP  (cytosol)
   Genes: none (spontaneous)

50. Nucleoside triphosphate pyrophosphorylase (xtp), EC 3.6.1.66
   H2O + XTP => H+ + Diphosphate + Xanthosine 5'-phosphate  (cytosol)
   Genes: WP_085187392.1

51. Linear diguanylate phosphodiesterase
   H2O + 5-Phosphoguanylyl(3->5)guanosine => 2 GMP + H+  (cytosol)

52. Nucleoside-diphosphate kinase (ATP:GDP), EC 2.7.4.6
   ATP + GDP <=> ADP + GTP  (cytosol)
   Genes: WP_085189800.1

53. Nucleoside-diphosphate kinase (ATP:UDP), EC 2.7.4.6
   ATP + UDP <=> ADP + UTP  (cytosol)
   Genes: WP_085189800.1

54. Nucleoside triphosphate pyrophosphorylase (utp), EC 3.6.1.8
   H2O + UTP => H+ + Diphosphate + UMP  (cytosol)
   Genes: WP_085188147.1

55. Ribonucleoside triphosphate reductase  UTP, EC 1.17.4.2
   Reduced thioredoxin + UTP => DUTP + H2O + Oxidized thioredoxin  (cytosol)
   Genes: WP_085191532.1

56. Nicotinate-nucleotide adenylyltransferase, EC 2.7.7.18
   ATP + H+ + Nicotinate D-ribonucleotide <=> Deamino-NAD+ + Diphosphate  (cytosol)
   Genes: WP_085189825.1

57. Nucleoside-triphosphatase (GTP), EC 3.6.5.6
   GTP + H2O => GDP + H+ + Phosphate  (cytosol)
   Genes: WP_085190095.1

58. Nucleoside triphosphate pyrophosphorylase (gtp), EC 3.6.1.8
   GTP + H2O => GMP + H+ + Diphosphate  (cytosol)
   Genes: WP_085188147.1

59. Nucleoside triphosphate pyrophosphorylase (atp), EC 3.6.1.8
   ATP + H2O => AMP + H+ + Diphosphate  (cytosol)
   Genes: WP_085188147.1

60. Nucleoside triphosphate tripolyhydrolase
   GTP + H2O => Guanosine + Inorganic triphosphate  (cytosol)
   Genes: WP_085189914.1

61. Ribonucleoside-diphosphate reductase (ADP), EC 1.17.4.1
   ADP + Reduced thioredoxin => DADP + H2O + Oxidized thioredoxin  (cytosol)
   Genes: WP_085188583.1 or WP_085192505.1

62. Deoxyadenylate kinase, EC 2.7.4.3
   ATP + DAMP <=> ADP + DADP  (cytosol)
   Genes: WP_085192501.1

63. Nucleoside-diphosphate kinase (ATP:dADP), EC 2.7.4.6
   ATP + DADP <=> ADP + DATP  (cytosol)
   Genes: WP_085189800.1

64. DATP amine hydrolysis (spontaneous)
   DATP + H+ + H2O => DITP + Ammonium  (cytosol)
   Genes: none (spontaneous)

65. Nucleoside triphosphate pyrophosphorylase (ditp), EC 3.6.1.66
   DITP + H2O => DIMP + H+ + Diphosphate  (cytosol)
   Genes: WP_085187392.1

66. 5'-nucleotidase (dIMP)
   DIMP + H2O => Deoxyinosine + Phosphate  (cytosol)

67. Nucleoside triphosphate pyrophosphorylase (datp), EC 3.6.1.19
   DATP + H2O => DAMP + H+ + Diphosphate  (cytosol)
   Genes: WP_085188147.1

68. Ribonucleoside-diphosphate reductase (GDP), EC 1.17.4.1
   GDP + Reduced thioredoxin => DGDP + H2O + Oxidized thioredoxin  (cytosol)
   Genes: WP_085188583.1 or WP_085192505.1 or (WP_085189048.1 and WP_085189057.1)

69. Deoxyguanylate kinase (dGMP:ATP), EC 2.7.4.8
   ATP + DGMP <=> ADP + DGDP  (cytosol)
   Genes: WP_085191453.1

70. Nucleoside-diphosphate kinase (ATP:dGDP), EC 2.7.4.6
   ATP + DGDP <=> ADP + DGTP  (cytosol)
   Genes: WP_085189800.1

71. Nucleoside triphosphate pyrophosphorylase (dgtp), EC 3.6.1.19
   DGTP + H2O => DGMP + H+ + Diphosphate  (cytosol)
   Genes: WP_085188147.1

72. Nucleoside triphosphate tripolyhydrolase, EC 3.1.5.1
   DGTP + H2O => Deoxyguanosine + Inorganic triphosphate  (cytosol)
   Genes: WP_085189914.1

73. Ribonucleoside-diphosphate reductase (UDP), EC 1.17.4.1
   Reduced thioredoxin + UDP => DUDP + H2O + Oxidized thioredoxin  (cytosol)
   Genes: WP_085188583.1 or WP_085192505.1

74. Ribonucleoside triphosphate reductase  ATP, EC 1.17.4.2
   ATP + Reduced thioredoxin => DATP + H2O + Oxidized thioredoxin  (cytosol)
   Genes: WP_085191532.1

75. Ribonucleoside triphosphate reductase  GTP, EC 1.17.4.2
   GTP + Reduced thioredoxin => DGTP + H2O + Oxidized thioredoxin  (cytosol)
   Genes: WP_085191532.1

Genes: WP_085187150.1, WP_085192391.1, WP_064872493.1, WP_085187336.1, WP_085187856.1, WP_085191825.1, WP_085191254.1, WP_085190814.1, WP_099050223.1, WP_085191816.1, WP_085192096.1, WP_085187153.1, WP_085192803.1, WP_085192501.1, WP_085189651.1, WP_085191453.1, WP_064872639.1, WP_085188391.1, WP_085192086.1, WP_085192160.1, WP_099050119.1, WP_099050166.1, WP_085190119.1, WP_085190898.1, WP_085190812.1, WP_085191964.1, WP_085188355.1, WP_099050287.1, WP_085189800.1, WP_085189825.1, WP_085190095.1, WP_085188147.1, WP_085187392.1, WP_085189293.1, WP_085189914.1, WP_085187084.1, WP_085188583.1, WP_085192505.1, WP_085189048.1, WP_085189057.1, WP_085191532.1, WP_085187103.1, WP_085191007.1, WP_085191010.1, WP_085191121.1, WP_085187032.1, WP_085187089.1, WP_085190755.1